AGORA2 Micrococcus luteus trpE16: Vitamin B12 metabolism
Organism: Micrococcus luteus trpE16
10 reactions and 1 gene.
Reactions are grouped by the subsystem they have in other AGORA2 strains.

reaction | equation | compartment | EC | gene rule | PMID
Cobinamide adenyltransferase | ATP + Cobinamide + H+ ⇌ Adenosyl cobinamide + triphosphate(5-) | cytoplasm | 2.5.1.17 | - | -
Adenosyl cobinamide kinase | Adenosyl cobinamide + ATP → Adenosyl cobinamide phosphate + ADP + H+ | cytoplasm | 2.7.1.156 | - | -
Adenosyl cobinamide phosphate guanyltransferase | Adenosyl cobinamide phosphate + GTP + H+ → Adenosine-GDP-cobinamide + Diphosphate | cytoplasm | 2.7.1.156 | - | -
Adenosylcobalamin 5-phosphate synthase | Adenosine-GDP-cobinamide + N1-(alpha-D-ribosyl)-5,6-dimethylbenzimidazole → Adenosylcobalamin + GMP + H+ | cytoplasm | 3.1.3.73 | - | -
Oxygen Independent coproporphyrinogen-III oxidase | 2 S-Adenosyl-L-methionine + Coproporphyrinogen III → 2 CO2 + 2 5-Deoxyadenosine + 2 L-methionine + Protoporphyrinogen IX | cytoplasm | 1.3.99.22 | - | -
alpha-ribazole 5-phosphate phosphatase | N1-(5-Phospho-alpha-D-ribosyl)-5,6-dimethylbenzimidazole + H2O → phosphate + N1-(alpha-D-ribosyl)-5,6-dimethylbenzimidazole | cytoplasm | 3.1.3.- | - | -
S adenosyl L methionine uroporphyrinogen III C methyltransferase | S-Adenosyl-L-methionine + Uroporphyrinogen III ⇌ S-Adenosyl-L-homocysteine + H+ + Precorrin 1 | cytoplasm | - | Micrococcus_luteus_trpE16__.RAST.CDS.987 | -
S adenosyl L methionine precorrin 1 C methyltransferase | S-Adenosyl-L-methionine + Precorrin 1 ⇌ S-Adenosyl-L-homocysteine + dihydrosirohydrochlorin | cytoplasm | - | Micrococcus_luteus_trpE16__.RAST.CDS.987 | -
sirohydrochlorin dehydrogenase (NAD) | dihydrosirohydrochlorin + NAD+ → H+ + NADH + sirohydrochlorin | cytoplasm | 1.3.1.76, 2.1.1.107 | - | -
sirohydrochlorin ferrochelatase | Fe2+ + sirohydrochlorin → 3 H+ + Siroheme | cytoplasm | 2.1.1.107, 1.3.1.76, 4.99.1.4 | - | -